A KEGG organism pathway
Organism: Hypericibacter terrae (Prokaryotes > Bacteria > Alphaproteobacteria > Hypericibacter)
The steps and any description are KEGG's general ones. This genome's genes are matched to them by orthology.

[Reactions]
* Acetyl phosphate <=> Acetate. ATP + Acetate <=> ADP + Acetyl phosphate (R00315, EC 2.7.2.1). Catalysed by acetate kinase: ackA (FRZ44_11610).
* Sulfoacetaldehyde => Acetyl phosphate + Sulfite. Sulfoacetaldehyde + Orthophosphate <=> Acetyl phosphate + Sulfite (R05651, EC 2.3.3.15). Catalysed by sulfoacetaldehyde acetyltransferase: FRZ44_11630.
* L-Glutamate => 2-Oxoglutarate. L-Glutamate + NAD+ + H2O <=> 2-Oxoglutarate + Ammonia + NADH + H+ (R00243, EC 1.4.1.2). Catalysed by glutamate dehydrogenase: FRZ44_52920.
* Taurine => 5-L-Glutamyl-taurine. (5-L-Glutamyl)-peptide + Taurine <=> Peptide + 5-L-Glutamyl-taurine (R01687, EC 2.3.2.2). Catalysed by gamma-glutamyltranspeptidase / glutathione hydrolase: ggt (FRZ44_05280), ggt (FRZ44_12760), FRZ44_14650, FRZ44_19540, ggt (FRZ44_19560), ggt (FRZ44_19570), FRZ44_08980, FRZ44_49510.
* Taurine => Aminoacetaldehyde + Sulfite. Taurine + 2-Oxoglutarate + Oxygen <=> Sulfite + Aminoacetaldehyde + Succinate + CO2 (R05320, EC 1.14.11.17). Catalysed by taurine dioxygenase: tauD (FRZ44_21880).
* L-Alanine <=> Pyruvate. L-Alanine + NAD+ + H2O <=> Pyruvate + Ammonia + NADH + H+ (R00396, EC 1.4.1.1). Catalysed by alanine dehydrogenase: FRZ44_29660.

Name of this pathway: Taurine and hypotaurine metabolism - Hypericibacter terrae
KEGG pathway htq00430
Class: Metabolism > Metabolism of other amino acids
